A KEGG organism pathway
Organism: Alistipes communis (Prokaryotes > Bacteria > Bacteroidota > Alistipes)
The steps and any description are KEGG's general ones. This genome's genes are matched to them by orthology.

Reactions
- Enzyme N6-(dihydrolipoyl)lysine => Enzyme N6-(lipoyl)lysine. Enzyme N6-(dihydrolipoyl)lysine + NAD+ <=> Enzyme N6-(lipoyl)lysine + NADH + H+ (R07618, EC 1.8.1.4). Catalysed by dihydrolipoyl dehydrogenase: lpdA2 (A5CBH24_25070).
- 4-Trimethylammoniobutanal => 4-Trimethylammoniobutanoate. 4-Trimethylammoniobutanal + NAD+ + H2O <=> 4-Trimethylammoniobutanoate + NADH + H+ (R03283, EC 1.2.1.3). Catalysed by aldehyde dehydrogenase (NAD+): A5CBH24_24920.

Name of this pathway: Lysine degradation - Alistipes communis
KEGG pathway acou00310
Class: Metabolism > Amino acid metabolism
